# Protein modification > glycosylation > N-linked glycosylation > oligosaccharyl transferase (OST) complex > component STT3

Organism: Zostera marina
Source: MapMan bin assignment (PLAZA 5.0)

Genes assigned to this bin (3):
- Zosma01g08630
- Zosma03g24440
- Zosma04g15800

Identifier: 18.1.1.5.7
Parent bin: Protein modification > glycosylation > N-linked glycosylation > oligosaccharyl transferase (OST) complex
